Organism: Salipiger marinus. Proteins placed by automatic annotation (unreviewed entries).

Member: 4-hydroxybenzoate polyprenyltransferase (EC 2.5.1.39). Genes: ubiA (SAMN04487993_100672, A0A1G8LBK4)
  all-trans-octaprenyl diphosphate + 4-hydroxybenzoate = 4-hydroxy-3-(all-trans-octaprenyl)benzoate + diphosphate [RHEA:27782]
Member: 2-methoxy-6-polyprenyl-1,4-benzoquinol methylase (EC 2.1.1.201); demethylmenaquinone methyltransferase (EC 2.1.1.163). Genes: ubiE (SAMN04487993_1001387, A0A1G8IDS3)
  a 2-methoxy-6-(all-trans-polyprenyl)benzene-1,4-diol + S-adenosyl-L-methionine = a 5-methoxy-2-methyl-3-(all-trans-polyprenyl)benzene-1,4-diol + S-adenosyl-L-homocysteine + H(+) [RHEA:28286]
  a 2-demethylmenaquinol + S-adenosyl-L-methionine = a menaquinol + S-adenosyl-L-homocysteine + H(+) [RHEA:42640]
Member: 3-demethylubiquinol 3-O-methyltransferase (EC 2.1.1.64); 2-polyprenyl-6-hydroxyphenol methylase (EC 2.1.1.222). Genes: ubiG (SAMN04487993_101067, A0A1G8NH92)
  a 3-demethylubiquinol + S-adenosyl-L-methionine = a ubiquinol + S-adenosyl-L-homocysteine + H(+) [RHEA:44380]
  a 3-(all-trans-polyprenyl)benzene-1,2-diol + S-adenosyl-L-methionine = a 2-methoxy-6-(all-trans-polyprenyl)phenol + S-adenosyl-L-homocysteine + H(+) [RHEA:31411]
Other members. Genes: SAMN04487993_1001178 (A0A1G8I2J8), SAMN04487993_1001388 (A0A1G8IE25), SAMN04487993_100815 (A0A1G8MF65)

Pathway: ubiquinone biosynthesis (cofactor biosynthesis) in Salipiger marinus.
